One subsystem of EMBL GEMs Halanaerobium praevalens DSM 2228, a genome-scale metabolic model of Halanaerobium praevalens DSM 2228: 6 reactions and 3 genes.
The model file names no subsystems; reactions are grouped by the subsystem or pathway that their identifiers have in BiGG, VMH, KEGG or MetaCyc, so a group may be only a fragment of its pathway.

reaction | equation | compartment | EC | gene rule | PMID
Dihydroxy acid dehydratase  2 3 dihydroxy 3 methylpentanoate | (R)-2,3-Dihydroxy-3-methylpentanoate -> H2O + R 2 Oxo 3 methylpentanoate | cytosol | - | - | -
Isoleucine dehydrogenase | H2O + L-Isoleucine + NAD+ <-> H+ + NADH + Ammonium + R 2 Oxo 3 methylpentanoate | cytosol | 1.4.1.20, 1.4.1.9 | WP_014553512.1 | -
Imidazolonepropionase | H2O + 4-Imidazolone-5-propanoate -> N-Formimidoyl-L-glutamate | cytosol | 3.5.2, 3.5.2.7 | WP_014552284.1 | -
O succinylhomoserine lyase  methanethiol | O-Succinyl-L-homoserine + Methanethiol -> H+ + L-Methionine + Succinate | cytosol | 4.2.99.9 | - | -
L methionine R oxide  H2O2 | Hydrogen peroxide + L-Methionine -> H2O + L methionine R oxide | cytosol | - | WP_014553370.1 | -
L methionine R oxide reductase  trdrd | Reduced thioredoxin + L methionine R oxide -> H2O + L-Methionine + Oxidized thioredoxin | cytosol | - | WP_014553370.1 | -

Genes: WP_014553512.1, WP_014552284.1, WP_014553370.1

Subsystem: Amino acids and related molecules